Glycolysis in Chryseobacterium shigense

Class: Carbohydrate degradation. Proteins placed by automatic annotation (unreviewed entries).

Sub-pathway: D-glyceraldehyde 3-phosphate and glycerone phosphate from D-glucose
Step 2 of 4: glucose-6-phosphate isomerase (EC 5.3.1.9). Genes: pgi (SAMN05421639_105161, A0A1N7J687), pgi (HNP36_002142, A0A841N1P4)
  alpha-D-glucose 6-phosphate = beta-D-fructose 6-phosphate [RHEA:11816]
Step 3 of 4: 6-phosphofructokinase (EC 2.7.1.11). Genes: pfkA (SAMN05421639_104432, A0A1N7IR07), pfkA (HNP36_003143, A0A841N5A1)
  beta-D-fructose 6-phosphate + ATP = beta-D-fructose 1,6-bisphosphate + ADP + H(+) [RHEA:16109]
Step 4 of 4: fructose-bisphosphate aldolase (EC 4.1.2.13). Genes: SAMN05421639_103663 (A0A1N7IGD6), HNP36_002441 (A0A841NKQ5)
  beta-D-fructose 1,6-bisphosphate = D-glyceraldehyde 3-phosphate + dihydroxyacetone phosphate [RHEA:14729]

Sub-pathway: D-glyceraldehyde 3-phosphate from glycerone phosphate
Step 1 of 1: triose-phosphate isomerase (EC 5.3.1.1). Genes: tpiA (SAMN05421639_102348, A0A1N7I6J1), tpiA (HNP36_000334, A0A841N3G9)
  D-glyceraldehyde 3-phosphate = dihydroxyacetone phosphate [RHEA:18585]

Sub-pathway: pyruvate from D-glyceraldehyde 3-phosphate
Step 2 of 5: phosphoglycerate kinase (EC 2.7.2.3). Genes: pgk (SAMN05421639_103728, A0A1N7IGJ5), pgk (HNP36_002364, A0A841NC49)
  (2R)-3-phosphoglycerate + ATP = (2R)-3-phospho-glyceroyl phosphate + ADP [RHEA:14801]
Step 3 of 5: phosphoglycerate mutase (2,3-diphosphoglycerate-dependent) (EC 5.4.2.11); phosphoglycerate mutase (2,3-diphosphoglycerate-independent) (EC 5.4.2.12). Genes: gpmI (SAMN05421639_107109, A0A1N7JQY6), gpmI (HNP36_000821, A0A841N8A6)
  (2R)-2-phosphoglycerate = (2R)-3-phosphoglycerate [RHEA:15901]
Step 4 of 5: phosphopyruvate hydratase (EC 4.2.1.11). Genes: eno (SAMN05421639_103178, A0A1N7IDL1), eno (HNP36_002875, A0A841NES0)
  (2R)-2-phosphoglycerate = phosphoenolpyruvate + H2O [RHEA:10164]
Step 5 of 5: pyruvate kinase (EC 2.7.1.40). Genes: SAMN05421639_104615 (A0A1N7IUZ1), HNP36_003681 (A0A841NC14)
  pyruvate + ATP = phosphoenolpyruvate + ADP + H(+) [RHEA:18157]
